EMBL GEMs Streptomyces yerevanensis NRRL B 16943: Membrane Metabolism
Organism: Streptomyces yerevanensis NRRL B 16943
11 reactions and 1 gene.
The model file names no subsystems; reactions are grouped by the subsystem or pathway that their identifiers have in BiGG, VMH, KEGG or MetaCyc, so a group may be only a fragment of its pathway.

reaction | equation | compartment | EC | gene rule | PMID
FASm220 | 3 H+ + (S)-Methylmalonyl-CoA + 2 Nicotinamide adenine dinucleotide phosphate - reduced + Arachidic acid → CO2 + Coenzyme A + H2O + 2 Nicotinamide adenine dinucleotide phosphate + Methyl behenic acid | cytosol | - | WP_033321047.1 | -
FASm240 | 3 H+ + (S)-Methylmalonyl-CoA + 2 Nicotinamide adenine dinucleotide phosphate - reduced + Methyl behenic acid → CO2 + Coenzyme A + H2O + 2 Nicotinamide adenine dinucleotide phosphate + Dimethyl lignoceric acid | cytosol | - | WP_033321047.1 | -
FASm260 | 3 H+ + (S)-Methylmalonyl-CoA + 2 Nicotinamide adenine dinucleotide phosphate - reduced + Dimethyl lignoceric acid → CO2 + Coenzyme A + H2O + 2 Nicotinamide adenine dinucleotide phosphate + Tri-methyl hexacosanoate | cytosol | - | WP_033321047.1 | -
FASm280 | 3 H+ + (S)-Methylmalonyl-CoA + 2 Nicotinamide adenine dinucleotide phosphate - reduced + Tri-methyl hexacosanoate → CO2 + Coenzyme A + H2O + 2 Nicotinamide adenine dinucleotide phosphate + Tetra-methyl octacosanoate | cytosol | - | WP_033321047.1 | -
PDIMAS | 2 H+ + 2 Tetra-methyl octacosanoate + Phthiocerol A → 2 H2O + Phthiocerol dimycocerosate A (Mtb) | cytosol | - | - | -
GGLUCT2 | 5 L Glutamyl L alanine → L-Alanine + 5-Oxoproline | cytosol | - | - | -
ARACHTA | Acyl carrier protein + Arachidyl coenzyme A ⇌ Coenzyme A + Eicosanoyl-ACP (n-C20:0) | cytosol | - | - | -
PREPTHS | 14 H+ + 2 Malonyl-CoA + 2 (S)-Methylmalonyl-CoA + 10 Nicotinamide adenine dinucleotide phosphate - reduced + Eicosanoyl-ACP (n-C20:0) → 2 CO2 + 4 Coenzyme A + 5 H2O + 10 Nicotinamide adenine dinucleotide phosphate + Phthiocerol precursor bound ACP | cytosol | - | - | -
PREPHACPH | H2O + Phthiocerol precursor bound ACP → Acyl carrier protein + H+ + Phthiocerol precursor | cytosol | - | - | -
PHTHDLS | H+ + Phthiocerol precursor → CO2 + Phthiodolone | cytosol | - | - | -
PHTHS | S-Adenosyl-L-methionine + Nicotinamide adenine dinucleotide phosphate - reduced + Phthiodolone → S-Adenosyl-L-homocysteine + Nicotinamide adenine dinucleotide phosphate + Phthiocerol A | cytosol | - | - | -